# Porphyrin metabolism - Corynebacterium qintianiae
KEGG pathway cqn00860
Organism: Corynebacterium qintianiae (Prokaryotes > Bacteria > Actinomycetota > Corynebacterium)
Genes are placed on KEGG's reference pathway by orthology. The organism may not use every step.
Class: Metabolism > Metabolism of cofactors and vitamins

Heme biosynthesis, bacteria, glutamyl-tRNA => coproporphyrin III => heme (module M00926, complete in this genome)
(1) L-Glutamyl-tRNA(Glu) => (S)-4-Amino-5-oxopentanoate. L-Glutamyl-tRNA(Glu) + NADPH + H+ <=> (S)-4-Amino-5-oxopentanoate + tRNA(Glu) + NADP+ (R04109, EC 1.2.1.70). Catalysed by glutamyl-tRNA reductase: G7Y29_01225.
(2) (S)-4-Amino-5-oxopentanoate => 5-Aminolevulinate. 5-Aminolevulinate <=> (S)-4-Amino-5-oxopentanoate (R02272, EC 5.4.3.8). Catalysed by glutamate-1-semialdehyde 2,1-aminomutase: hemL (G7Y29_01275).
(3) 5-Aminolevulinate => Porphobilinogen. 2 5-Aminolevulinate <=> Porphobilinogen + 2 H2O (R00036, EC 4.2.1.24). Catalysed by porphobilinogen synthase: hemB (G7Y29_01240).
(4) Porphobilinogen => Hydroxymethylbilane. 4 Porphobilinogen + H2O <=> Hydroxymethylbilane + 4 Ammonia (R00084, EC 2.5.1.61). Catalysed by hydroxymethylbilane synthase: hemC (G7Y29_01230).
(5) Hydroxymethylbilane => Uroporphyrinogen III. Hydroxymethylbilane <=> Uroporphyrinogen III + H2O (R03165, EC 4.2.1.75). Catalysed by uroporphyrinogen III methyltransferase / synthase: G7Y29_01235.
(6) Uroporphyrinogen III => Coproporphyrinogen III. Uroporphyrinogen III <=> Coproporphyrinogen III + 4 CO2 (R03197, EC 4.1.1.37). Catalysed by uroporphyrinogen decarboxylase: hemE (G7Y29_01260).
(7) Coproporphyrinogen III => Coproporphyrin III. Coproporphyrinogen III + 3 Oxygen <=> Coproporphyrin III + 3 Hydrogen peroxide (R04178, EC 1.3.3.15). Catalysed by protoporphyrinogen/coproporphyrinogen III oxidase: G7Y29_01265.
(8) Coproporphyrin III => Fe-coproporphyrin III. Fe-coproporphyrin III + 2 H+ <=> Coproporphyrin III + Fe2+ (R11329, EC 4.99.1.9). Catalysed by protoporphyrin/coproporphyrin ferrochelatase: G7Y29_05555.
(9) Fe-coproporphyrin III => Heme. Fe-coproporphyrin III + 2 Hydrogen peroxide <=> Heme + 2 CO2 + 4 H2O (R11522, EC 1.3.98.5). Catalysed by hydrogen peroxide-dependent heme synthase: G7Y29_06180.

Heme biosynthesis, plants and bacteria, glutamate => heme (module M00121, partly present)
(1) L-Glutamate => L-Glutamyl-tRNA(Glu). tRNA(Glu) + L-Glutamate + ATP <=> L-Glutamyl-tRNA(Glu) + Diphosphate + AMP (R05578, EC 6.1.1.17). Catalysed by glutamyl-tRNA synthetase: gluQRS (G7Y29_00570), G7Y29_04670.
(2) L-Glutamyl-tRNA(Glu) => (S)-4-Amino-5-oxopentanoate. Reaction R04109 (G7Y29_01225), as in step 1 of module M00926.
(3) (S)-4-Amino-5-oxopentanoate => 5-Aminolevulinate. Reaction R02272 (hemL), as in step 2 of module M00926.
(4) 5-Aminolevulinate => Porphobilinogen. Reaction R00036 (hemB), as in step 3 of module M00926.
(5) Porphobilinogen => Hydroxymethylbilane. Reaction R00084 (hemC), as in step 4 of module M00926.
(6) Hydroxymethylbilane => Uroporphyrinogen III. Reaction R03165 (G7Y29_01235), as in step 5 of module M00926.
(7) Uroporphyrinogen III => Coproporphyrinogen III. Reaction R03197 (hemE), as in step 6 of module M00926.
(8) Coproporphyrinogen III => Protoporphyrinogen IX. Reaction R03220 or R06895. No gene is listed for this step.
(9) Protoporphyrinogen IX => Protoporphyrin. Protoporphyrinogen IX + 3 Oxygen <=> Protoporphyrin + 3 Hydrogen peroxide (R03222, EC 1.3.3.4). Catalysed by protoporphyrinogen/coproporphyrinogen III oxidase: G7Y29_01265.
(10) Protoporphyrin => Heme. Protoporphyrin + Fe2+ <=> Heme + 2 H+ (R00310, EC 4.98.1.1). Catalysed by protoporphyrin/coproporphyrin ferrochelatase: G7Y29_05555.

Further reactions
* Uroporphyrinogen III => Precorrin 2. 2 S-Adenosyl-L-methionine + Uroporphyrinogen III <=> 2 S-Adenosyl-L-homocysteine + Precorrin 2 (R03194, EC 2.1.1.107). Catalysed by uroporphyrin-III C-methyltransferase: cobA (G7Y29_06740); uroporphyrinogen III methyltransferase / synthase: G7Y29_01235.
* Sirohydrochlorin => Cobalt-sirohydrochlorin. Sirohydrochlorin + Cobalt ion <=> Cobalt-sirohydrochlorin + 2 H+ (R05807, EC 4.99.1.3). Catalysed by sirohydrochlorin cobaltochelatase: G7Y29_09630.
* Dimethylbenzimidazole => N1-(5-Phospho-alpha-D-ribosyl)-5,6-dimethylbenzimidazole. Nicotinate D-ribonucleotide + Dimethylbenzimidazole <=> Nicotinate + N1-(5-Phospho-alpha-D-ribosyl)-5,6-dimethylbenzimidazole + H+ (R04148, EC 2.4.2.21). Catalysed by nicotinate-nucleotide--dimethylbenzimidazole phosphoribosyltransferase: G7Y29_07455.
* N1-(5-Phospho-alpha-D-ribosyl)-5,6-dimethylbenzimidazole => alpha-Ribazole. N1-(5-Phospho-alpha-D-ribosyl)-5,6-dimethylbenzimidazole + H2O <=> alpha-Ribazole + Orthophosphate (R04594, EC 3.1.3.73). Catalysed by ribonuclease H / adenosylcobalamin/alpha-ribazole phosphatase: G7Y29_07630.
* Uroporphyrinogen I => Coproporphyrinogen I. Uroporphyrinogen I <=> Coproporphyrinogen I + 4 CO2 (R04972, EC 4.1.1.37). Catalysed by uroporphyrinogen decarboxylase: hemE.
* Heme => Heme O. Heme + H2O + trans,trans-Farnesyl diphosphate <=> Heme O + Diphosphate (R07411, EC 2.5.1.141). Catalysed by heme o synthase: G7Y29_05670.
* Heme O => Heme A. Heme O + H2O + 2 Acceptor <=> Heme A + 2 Reduced acceptor (R07412, EC 1.17.99.9). Catalysed by heme a synthase: G7Y29_05660.

Modules complete in this genome
* Heme biosynthesis, bacteria, glutamyl-tRNA => coproporphyrin III => heme (M00926)
